Aminoacyl-tRNA biosynthesis - Chryseobacterium lactis
KEGG pathway clac00970
Organism: Chryseobacterium lactis (Prokaryotes > Bacteria > Bacteroidota > Chryseobacterium)
Derived from the reference map by orthology, which does not show that the pathway is active here.
Class: Genetic Information Processing > Translation

[Reactions]
  L-Tyrosine => L-Tyrosyl-tRNA(Tyr). ATP + L-Tyrosine + tRNA(Tyr) <=> AMP + Diphosphate + L-Tyrosyl-tRNA(Tyr) (R02918, EC 6.1.1.1). Catalysed by tyrosyl-tRNA synthetase: EG342_00460, EG342_12755.
  L-Alanine => L-Alanyl-tRNA. ATP + L-Alanine + tRNA(Ala) <=> AMP + Diphosphate + L-Alanyl-tRNA (R03038, EC 6.1.1.7). Catalysed by alanyl-tRNA synthetase: EG342_13440.
  L-Arginine => L-Arginyl-tRNA(Arg). ATP + L-Arginine + tRNA(Arg) <=> AMP + Diphosphate + L-Arginyl-tRNA(Arg) (R03646, EC 6.1.1.19). Catalysed by arginyl-tRNA synthetase: EG342_01745.
  L-Asparagine => L-Asparaginyl-tRNA(Asn). ATP + L-Asparagine + tRNA(Asn) <=> AMP + Diphosphate + L-Asparaginyl-tRNA(Asn) (R03648, EC 6.1.1.22). Catalysed by asparaginyl-tRNA synthetase: EG342_00290.
  L-Cysteine => L-Cysteinyl-tRNA(Cys). ATP + L-Cysteine + tRNA(Cys) <=> AMP + Diphosphate + L-Cysteinyl-tRNA(Cys) (R03650, EC 6.1.1.16). Catalysed by cysteinyl-tRNA synthetase: EG342_08330.
  L-Glutamate => L-Glutamyl-tRNA(Gln). ATP + L-Glutamate + tRNA(Gln) <=> AMP + Diphosphate + L-Glutamyl-tRNA(Gln) (R03651, EC 6.1.1.24). Catalysed by nondiscriminating glutamyl-tRNA synthetase: EG342_02985.
  L-Glutamine => Glutaminyl-tRNA. ATP + L-Glutamine + tRNA(Gln) <=> AMP + Diphosphate + Glutaminyl-tRNA (R03652, EC 6.1.1.18). Catalysed by glutaminyl-tRNA synthetase: EG342_23920.
  Glycine => Glycyl-tRNA(Gly). ATP + Glycine + tRNA(Gly) <=> AMP + Diphosphate + Glycyl-tRNA(Gly) (R03654, EC 6.1.1.14). Catalysed by glycyl-tRNA synthetase: EG342_06480.
  L-Histidine => L-Histidyl-tRNA(His). ATP + L-Histidine + tRNA(His) <=> AMP + Diphosphate + L-Histidyl-tRNA(His) (R03655, EC 6.1.1.21). Catalysed by histidyl-tRNA synthetase: EG342_19375.
  L-Isoleucine => L-Isoleucyl-tRNA(Ile). ATP + L-Isoleucine + tRNA(Ile) <=> AMP + Diphosphate + L-Isoleucyl-tRNA(Ile) (R03656, EC 6.1.1.5). Catalysed by isoleucyl-tRNA synthetase: EG342_03665.
  L-Leucine => L-Leucyl-tRNA. ATP + L-Leucine + tRNA(Leu) <=> AMP + Diphosphate + L-Leucyl-tRNA (R03657, EC 6.1.1.4). Catalysed by leucyl-tRNA synthetase: EG342_02810.
  L-Lysine => L-Lysyl-tRNA. ATP + L-Lysine + tRNA(Lys) <=> AMP + Diphosphate + L-Lysyl-tRNA (R03658, EC 6.1.1.6). Catalysed by lysyl-tRNA synthetase, class II: lysS (EG342_14195).
  L-Methionine => L-Methionyl-tRNA. ATP + L-Methionine + tRNA(Met) <=> AMP + Diphosphate + L-Methionyl-tRNA (R03659, EC 6.1.1.10). Catalysed by methionyl-tRNA synthetase: EG342_14525.
  L-Methionyl-tRNA + 10-Formyltetrahydrofolate <=> Tetrahydrofolate + N-Formylmethionyl-tRNA (R03940, EC 2.1.2.9). Catalysed by methionyl-tRNA formyltransferase: EG342_01125.
  L-Phenylalanine => L-Phenylalanyl-tRNA(Phe). ATP + L-Phenylalanine + tRNA(Phe) <=> AMP + Diphosphate + L-Phenylalanyl-tRNA(Phe) (R03660, EC 6.1.1.20). Catalysed by phenylalanyl-tRNA synthetase alpha chain: EG342_11670; phenylalanyl-tRNA synthetase beta chain: EG342_21240.
  L-Proline => L-Prolyl-tRNA(Pro). ATP + L-Proline + tRNA(Pro) <=> AMP + Diphosphate + L-Prolyl-tRNA(Pro) (R03661, EC 6.1.1.15). Catalysed by prolyl-tRNA synthetase: EG342_13535.
  L-Serine => L-Seryl-tRNA(Ser). ATP + L-Serine + tRNA(Ser) <=> AMP + Diphosphate + L-Seryl-tRNA(Ser) (R03662, EC 6.1.1.11). Catalysed by seryl-tRNA synthetase: EG342_03950.
  L-Threonine => L-Threonyl-tRNA(Thr). ATP + L-Threonine + tRNA(Thr) <=> AMP + Diphosphate + L-Threonyl-tRNA(Thr) (R03663, EC 6.1.1.3). Catalysed by threonyl-tRNA synthetase: thrS (EG342_17430).
  L-Tryptophan => L-Tryptophanyl-tRNA(Trp). ATP + L-Tryptophan + tRNA(Trp) <=> AMP + Diphosphate + L-Tryptophanyl-tRNA(Trp) (R03664, EC 6.1.1.2). Catalysed by tryptophanyl-tRNA synthetase: trpS (EG342_03695).
  L-Valine => L-Valyl-tRNA(Val). ATP + L-Valine + tRNA(Val) <=> AMP + Diphosphate + L-Valyl-tRNA(Val) (R03665, EC 6.1.1.9). Catalysed by valyl-tRNA synthetase: EG342_00230.
  L-Aspartate => L-Aspartyl-tRNA(Asp). tRNA(Asp) + L-Aspartate + ATP <=> L-Aspartyl-tRNA(Asp) + Diphosphate + AMP (R05577, EC 6.1.1.12). Catalysed by aspartyl-tRNA synthetase: aspS (EG342_02680).
  L-Glutamate => L-Glutamyl-tRNA(Glu). tRNA(Glu) + L-Glutamate + ATP <=> L-Glutamyl-tRNA(Glu) + Diphosphate + AMP (R05578, EC 6.1.1.24). Catalysed by nondiscriminating glutamyl-tRNA synthetase: EG342_02985.
  L-Serine => L-Seryl-tRNA(Sec). ATP + L-Serine + tRNA(Sec) <=> AMP + Diphosphate + L-Seryl-tRNA(Sec) (R08218, EC 6.1.1.11). Catalysed by seryl-tRNA synthetase: EG342_03950.

[Other genes on the map]
  EG342_03305: tRNA-Ala [K14218]
  EG342_03365: tRNA-Ala [K14218]
  EG342_08350: tRNA-Ala [K14218]
  EG342_08375: tRNA-Ala [K14218]
  EG342_09045: tRNA-Ala [K14218]
  EG342_12175: tRNA-Ala [K14218]
  EG342_17150: tRNA-Ala [K14218]
  EG342_10320: tRNA-Arg [K14219]
  EG342_12315: tRNA-Arg [K14219]
  EG342_12325: tRNA-Arg [K14219]
  EG342_12420: tRNA-Arg [K14219]
  EG342_16835: tRNA-Arg [K14219]
  EG342_20775: tRNA-Arg [K14219]
  EG342_21535: tRNA-Arg [K14219]
  EG342_04385: tRNA-Asn [K14220]
  EG342_04645: tRNA-Asn [K14220]
  EG342_10335: tRNA-Asn [K14220]
  EG342_12680: tRNA-Asp [K14221]
  EG342_12685: tRNA-Asp [K14221]
  EG342_12690: tRNA-Asp [K14221]
  EG342_12695: tRNA-Asp [K14221]
  EG342_12700: tRNA-Asp [K14221]
  EG342_01305: tRNA-Cys [K14222]
  EG342_09800: tRNA-Cys [K14222]
  EG342_00860: tRNA-Gln [K14223]
  EG342_01620: tRNA-Gln [K14223]
  EG342_01625: tRNA-Gln [K14223]
  EG342_07655: tRNA-Glu [K14224]
  EG342_07660: tRNA-Glu [K14224]
  EG342_07675: tRNA-Glu [K14224]
  EG342_10340: tRNA-Glu [K14224]
  EG342_02335: tRNA-Gly [K14225]
  EG342_02350: tRNA-Gly [K14225]
  EG342_05135: tRNA-Gly [K14225]
  EG342_02765: tRNA-His [K14226]
  EG342_10310: tRNA-His [K14226]
  EG342_03310: tRNA-Ile [K14227]
  EG342_03370: tRNA-Ile [K14227]
  EG342_08345: tRNA-Ile [K14227]
  EG342_08370: tRNA-Ile [K14227]
  EG342_09040: tRNA-Ile [K14227]
  EG342_10325: tRNA-Ile [K14227]
  EG342_12170: tRNA-Ile [K14227]
  EG342_05120: tRNA-Leu [K14228]
  EG342_05125: tRNA-Leu [K14228]
  EG342_05130: tRNA-Leu [K14228]
  EG342_05140: tRNA-Leu [K14228]
  EG342_10345: tRNA-Leu [K14228]
  EG342_10350: tRNA-Leu [K14228]
  EG342_10760: tRNA-Leu [K14228]
  EG342_13065: tRNA-Leu [K14228]
  EG342_10315: tRNA-Lys [K14229]
  EG342_10755: tRNA-Lys [K14229]
  EG342_10765: tRNA-Lys [K14229]
  EG342_15465: tRNA-Lys [K14229]
  EG342_15480: tRNA-Lys [K14229]
  EG342_08930: tRNA-Met [K14230]
  EG342_09570: tRNA-Met [K14230]
  EG342_10330: tRNA-Met [K14230]
  EG342_19685: tRNA-Met [K14230]
  EG342_19690: tRNA-Met [K14230]
  EG342_19695: tRNA-Met [K14230]
  EG342_19700: tRNA-Met [K14230]
  EG342_19705: tRNA-Met [K14230]
  EG342_10355: tRNA-Phe [K14231]
  EG342_23960: tRNA-Phe [K14231]
  EG342_24135: tRNA-Phe [K14231]
  EG342_12320: tRNA-Pro [K14232]
  EG342_12330: tRNA-Pro [K14232]
  EG342_12425: tRNA-Pro [K14232]
  EG342_11485: tRNA-Ser [K14233]
  EG342_12430: tRNA-Ser [K14233]
  EG342_15110: tRNA-Ser [K14233]
  EG342_15900: tRNA-Ser [K14233]
  EG342_02330: tRNA-Thr [K14234]
  EG342_02345: tRNA-Thr [K14234]
  EG342_02360: tRNA-Thr [K14234]
  EG342_02295: tRNA-Trp [K14235]
  EG342_10360: tRNA-Trp [K14235]
  EG342_02340: tRNA-Tyr [K14236]
  EG342_02355: tRNA-Tyr [K14236]
  EG342_05710: tRNA-Val [K14237]
  EG342_05715: tRNA-Val [K14237]
